MapMan bin: Protein homeostasis > protein quality control > ER Quality Control (ERQC) machinery
Species: Helianthus annuus
Database: MapMan bin assignment (PLAZA 5.0)
Identifier: 19.1.1
Parent bin: Protein homeostasis > protein quality control
Child terms with annotated genes: Protein homeostasis > protein quality control > ER Quality Control (ERQC) machinery > calnexin/calreticulin chaperone system (11); Protein homeostasis > protein quality control > ER Quality Control (ERQC) machinery > BiP chaperone system (20)

Protein homeostasis > protein quality control > ER Quality Control (ERQC) machinery > calnexin/calreticulin chaperone system (11):
- HanXRQChr04g0116441
- HanXRQChr16g0499301
- HanXRQChr06g0183721
- HanXRQChr09g0249001
- HanXRQChr02g0044201
- HanXRQChr09g0246011
- HanXRQChr15g0481961
- HanXRQChr03g0071111
- HanXRQChr10g0315971
- HanXRQChr07g0205991
- HanXRQChr15g0468671

Protein homeostasis > protein quality control > ER Quality Control (ERQC) machinery > BiP chaperone system (20):
- HanXRQChr05g0129571
- HanXRQChr14g0455881
- HanXRQChr17g0541391
- HanXRQChr15g0471021
- HanXRQChr11g0329371
- HanXRQChr12g0383181
- HanXRQChr01g0000821
- HanXRQChr07g0195601
- HanXRQChr01g0002541
- HanXRQChr10g0313391
- HanXRQChr06g0170921
- HanXRQChr16g0516431
- HanXRQChr12g0360751
- HanXRQChr16g0515971
- HanXRQChr10g0285401
- HanXRQChr09g0248431
- HanXRQChr12g0376851
- HanXRQChr08g0235851
- HanXRQChr05g0153781
- HanXRQChr04g0098481
